# Lipid metabolism > lipid degradation > phospholipase activities > phospholipase A1 activities > phospholipase A1 (PA-PLA1)

Organism: Oryza alta
Source: MapMan bin assignment (PLAZA 5.0)

Genes assigned to this bin (2):
- GWHGAZTO046389
- GWHGAZTO093316

Identifier: 5.7.2.1.2
Parent bin: Lipid metabolism > lipid degradation > phospholipase activities > phospholipase A1 activities
